Organism: Tepidicella xavieri. Proteins placed by automatic annotation (unreviewed entries).

Sub-pathway: FMN from riboflavin (ATP route)
Step 1 of 1: riboflavin kinase (EC 2.7.1.26); FAD synthase (EC 2.7.7.2). Genes: DFR43_1159 (A0A4R6U2G2)
  riboflavin + ATP = FMN + ADP + H(+) [RHEA:14357]
  FMN + ATP + H(+) = FAD + diphosphate [RHEA:17237]

Pathway: FMN biosynthesis (cofactor biosynthesis) in Tepidicella xavieri.
